A KEGG organism pathway
Organism: Mizuhopecten yessoensis (Yesso scallop) (Eukaryotes > Animals > other Protostomes > Mollusks)
Derived from the reference map by orthology, which does not show that the pathway is active here.

Reaction sequence 1 (genes listed for only part of it)
1. UDP-glucose <=> UDP-glucuronate. UDP-glucose + H2O + 2 NAD+ <=> UDP-glucuronate + 2 NADH + 2 H+ (R00286, EC 1.1.1.22). Catalysed by UDPglucose 6-dehydrogenase: 110458657.
2. UDP-glucuronate <=> beta-D-Glucuronoside. UDP-glucuronate + ROH <=> UDP + beta-D-Glucuronoside (R01383, EC 2.4.1.17). Catalysed by glucuronosyltransferase: 110459832, 110455290, 110455291.
3. beta-D-Glucuronoside => D-Glucuronate. H2O + beta-D-Glucuronoside <=> D-Glucuronate + Alcohol (R01478, EC 3.2.1.31). Catalysed by beta-glucuronidase: 110453327, 110464057.
4. D-Glucuronate <=> L-Gulonate. L-Gulonate + NADP+ <=> D-Glucuronate + NADPH + H+ (R01481, EC 1.1.1.2). Catalysed by alcohol dehydrogenase (NADP+): 110455981.
5. L-Gulonate <=> 3-Dehydro-L-gulonate. L-Gulonate + NAD+ <=> 3-Dehydro-L-gulonate + NADH + H+ (R02640, EC 1.1.1.45). Catalysed by L-gulonate 3-dehydrogenase: 110457594, 110457605, 110448022.
6. 3-Dehydro-L-gulonate <=> L-Xylulose. Reaction R01905. No gene is listed for this step.
7. L-Xylulose <=> Xylitol. Xylitol + NADP+ <=> L-Xylulose + NADPH + H+ (R01904, EC 1.1.1.10). Catalysed by L-xylulose reductase: 110464670.
8. Xylitol <=> D-Xylulose. Xylitol + NAD+ <=> D-Xylulose + NADH + H+ (R01896, EC 1.1.1.14). Catalysed by L-iditol 2-dehydrogenase: 110443461, 110450739, 110463315, 110463316.
9. D-Xylulose <=> D-Xylulose 5-phosphate. ATP + D-Xylulose <=> ADP + D-Xylulose 5-phosphate (R01639, EC 2.7.1.17). Catalysed by xylulokinase: 110449222.

Further reactions
D-Glucose 1-phosphate => UDP-glucose. UTP + D-Glucose 1-phosphate <=> Diphosphate + UDP-glucose (R00289, EC 2.7.7.9). Catalysed by UTP--glucose-1-phosphate uridylyltransferase: 110441408.
D-Xylose => D-Xylonolactone. D-Xylose + NADP+ <=> D-Xylonolactone + NADPH + H+ (R01430, EC 1.1.1.179). Catalysed by dihydrodiol dehydrogenase / D-xylose 1-dehydrogenase (NADP): 110455909.
D-Xylose <=> D-Xylulose (R01432, EC 5.3.1.5). Catalysed by xylose isomerase: 110448554.
D-Ribulose 5-phosphate <=> D-Xylulose 5-phosphate (R01529, EC 5.1.3.1). Catalysed by ribulose-phosphate 3-epimerase: 110441398.
D-Ribulose <=> D-Ribulose 5-phosphate. ATP + D-Ribulose <=> ADP + D-Ribulose 5-phosphate (R01526, EC 2.7.1.47). Catalysed by D-ribulokinase: 110443614.
D-Ribitol 5-phosphate <=> CDP-ribitol. CTP + D-Ribitol 5-phosphate <=> Diphosphate + CDP-ribitol (R02921, EC 2.7.7.40). Catalysed by D-ribitol-5-phosphate cytidylyltransferase: 110451078.

Name of this pathway: Pentose and glucuronate interconversions - Mizuhopecten yessoensis (Yesso scallop)
KEGG pathway myi00040
Class: Metabolism > Carbohydrate metabolism

Modules complete in this genome
Glucuronate pathway (uronate pathway) (M00014)
